Tropane, piperidine and pyridine alkaloid biosynthesis in Physcomitrella patens subsp. patens
Subsystem of Path2Models BMID000000140910, a genome-scale metabolic model of Physcomitrella patens subsp. patens. It holds 5 reactions and 10 genes.
The model assigns no subsystems; reactions are grouped by the KEGG pathway of their KEGG reaction, so a group may be only a fragment of its pathway. Arrows are two-way because the pipeline did not curate directions.

reaction | equation | compartment | EC | gene rule | PMID
MNXR32168_i: L-Phenylalanine:2-oxoglutarate aminotransferase | 2-oxoglutarate + L-phenylalanine <-> keto-phenylpyruvate + L-glutamate | intracellular | 2.6.1.1, 2.6.1.24, 2.6.1.42, 2.6.1.5, 2.6.1.57, 2.6.1.58, 2.6.1.60, 2.6.1.7, 2.6.1.9 | PHYPADRAFT_141240 or PHYPADRAFT_215944 or PHYPADRAFT_102134 or PHYPADRAFT_127152 or PHYPADRAFT_136815 or PHYPADRAFT_169868 | -
MNXR8072_i: L-phenylalanine:pyruvate aminotransferase | pyruvate + L-phenylalanine <-> keto-phenylpyruvate + L-alanine zwitterion | intracellular | 2.6.1.58 | PHYPADRAFT_102134 or PHYPADRAFT_136815 or PHYPADRAFT_141240 or PHYPADRAFT_169868 or PHYPADRAFT_215944 | -
MNXR7102_i: pseudotropine:NADP+ 3-oxidoreductase | H(+) + tropiniumone + NADPH <-> pseudotropinium + NADP(+) | intracellular | 1.1.1.206, 1.1.1.236 | PHYPADRAFT_227898 | -
MNXR3833_i: primary-amine oxidase | H(+) + NH4(+) + 1-methylpyrrolinium + hydrogen peroxide <-> H(+) + N-methylputrescinium(2+) + dioxygen | intracellular | 1.4.3.21, 1.4.3.6 | PHYPADRAFT_141468 or PHYPADRAFT_174842 or PHYPADRAFT_179471 | -
MNXR16856_i: primary-amine oxidase | H(+) + H2O + dioxygen + cadaverine <-> H(+) + NH4(+) + hydrogen peroxide + 5-aminopentanal | intracellular | 1.4.3.21 | PHYPADRAFT_141468 or PHYPADRAFT_174842 or PHYPADRAFT_179471 | -

Genes: PHYPADRAFT_141240, PHYPADRAFT_215944, PHYPADRAFT_102134, PHYPADRAFT_127152, PHYPADRAFT_136815, PHYPADRAFT_169868, PHYPADRAFT_227898, PHYPADRAFT_141468, PHYPADRAFT_174842, PHYPADRAFT_179471